Glycolysis in Ferruginivarius sediminum

Class: Carbohydrate degradation. Proteins placed by automatic annotation (unreviewed entries).

Sub-pathway: D-glyceraldehyde 3-phosphate and glycerone phosphate from D-glucose
Step 2 of 4: glucose-6-phosphate isomerase (EC 5.3.1.9). Genes: pgi (DRB17_17580, A0A369T5E3)
  alpha-D-glucose 6-phosphate = beta-D-fructose 6-phosphate [RHEA:11816]
Step 3 of 4: 6-phosphofructokinase (EC 2.7.1.11). Genes: pfkA (DRB17_11285, A0A369T902)
  beta-D-fructose 6-phosphate + ATP = beta-D-fructose 1,6-bisphosphate + ADP + H(+) [RHEA:16109]
Step 4 of 4: fructose-bisphosphate aldolase (EC 4.1.2.13). Genes: DRB17_10155 (A0A369T950)
  beta-D-fructose 1,6-bisphosphate = D-glyceraldehyde 3-phosphate + dihydroxyacetone phosphate [RHEA:14729]

Sub-pathway: D-glyceraldehyde 3-phosphate from glycerone phosphate
Step 1 of 1: triose-phosphate isomerase (EC 5.3.1.1). Genes: tpiA (DRB17_09770, A0A369TA71)
  D-glyceraldehyde 3-phosphate = dihydroxyacetone phosphate [RHEA:18585]

Sub-pathway: pyruvate from D-glyceraldehyde 3-phosphate
Step 2 of 5: phosphoglycerate kinase (EC 2.7.2.3). Genes: pgk (DRB17_14765, A0A369T744)
  (2R)-3-phosphoglycerate + ATP = (2R)-3-phospho-glyceroyl phosphate + ADP [RHEA:14801]
Step 3 of 5: phosphoglycerate mutase (2,3-diphosphoglycerate-dependent) (EC 5.4.2.11); phosphoglycerate mutase (2,3-diphosphoglycerate-independent) (EC 5.4.2.12). Genes: gpmI (DRB17_14525, A0A369T704), DRB17_02755 (A0A369TEX2)
  (2R)-2-phosphoglycerate = (2R)-3-phosphoglycerate [RHEA:15901]
Step 4 of 5: phosphopyruvate hydratase (EC 4.2.1.11). Genes: eno (DRB17_17435, A0A369T6Q9), eno (DRB17_09750, A0A369T9V4)
  (2R)-2-phosphoglycerate = phosphoenolpyruvate + H2O [RHEA:10164]
Step 5 of 5: pyruvate kinase (EC 2.7.1.40). Genes: pyk (DRB17_11065, A0A369T8S0)
  pyruvate + ATP = phosphoenolpyruvate + ADP + H(+) [RHEA:18157]
